L-threonine biosynthesis in Pandoraea iniqua

Class: Amino-acid biosynthesis. Proteins placed by automatic annotation (unreviewed entries).

Sub-pathway: L-threonine from L-aspartate
Step 1 of 5: aspartate kinase (EC 2.7.2.4). Genes: PIN31115_02340 (A0A5E4UQJ3)
  L-aspartate + ATP = 4-phospho-L-aspartate + ADP [RHEA:23776]
Step 2 of 5: aspartate-semialdehyde dehydrogenase (EC 1.2.1.11). Genes: asd (PIN31115_02302, A0A5E4UM29)
  L-aspartate 4-semialdehyde + phosphate + NADP(+) = 4-phospho-L-aspartate + NADPH + H(+) [RHEA:24284]
Step 4 of 5: homoserine kinase (EC 2.7.1.39). Genes: thrB (PIN31115_03023, A0A5E4W6W4)
  L-homoserine + ATP = O-phospho-L-homoserine + ADP + H(+) [RHEA:13985]

Not placed at a step:
Other members. Genes: PIN31115_05148 (A0A5E4X620)
